Organism: Eutrema salsugineum. PlantSEED functional roles with their genes and reactions; genes were assigned by protein similarity to curated Arabidopsis enzymes.

UDP-glucose dehydrogenase (EC 1.1.1.22)
  genes: Thhalv10010007m, Thhalv10013414m, Thhalv10004110m, Thhalv10027800m
  H2O + 2 NAD + UDP-glucose <=> 2 NADH + 3 H+ + UDPglucuronate
UDP-glucuronate decarboxylase (EC 4.1.1.35)
  genes: Thhalv10016776m, Thhalv10007880m, Thhalv10005973m, Thhalv10016891m, Thhalv10010296m, Thhalv10001451m, Thhalv10002602m, Thhalv10014020m
  H+ + UDPglucuronate => CO2 + UDP-xylose
UDP-sugar pyrophosphorylase (EC 2.7.7.64)
  genes: Thhalv10000457m, Thhalv10016553m
  UTP + H+ + beta-L-Arabinose 1-phosphate <=> PPi + UDP-L-ARABINOSE
  PPi + UDPgalacturonate <=> UTP + H+ + D-Galacturonate 1-phosphate
  UTP + H+ + 1-Phospho-alpha-D-glucuronate <=> PPi + UDPglucuronate
UDP-D-apiose synthase (EC 4.1.1.-)
  genes: Thhalv10016776m, Thhalv10007880m
  H+ + UDPglucuronate <=> CO2 + UDP-apiose
Inositol oxygenase (EC 1.13.99.1)
  genes: Thhalv10025773m, Thhalv10014148m, Thhalv10009301m, Thhalv10002046m
  O2 + L-Inositol => H2O + H+ + beta-D-Glucuronic acid
Glucuronokinase (EC 2.7.1.43)
  genes: Thhalv10020980m, Thhalv10013912m
  ATP + beta-D-Glucuronic acid <=> ADP + H+ + 1-Phospho-alpha-D-glucuronate

PlantSEED subsystem: UDP-D-glucuronate, UDP-D-xylose and UDP-D-apiose biosynthesis.
Class: Carbohydrates
MetaCyc pathways covered: UDP-α-D-xylose biosynthesis; UDP-α-D-glucuronate biosynthesis (from myo-inositol); UDP-D-apiose biosynthesis (from UDP-D-glucuronate)